Organism: Malus domestica
Source: MapMan bin assignment (PLAZA 5.0)

Regulation (27):
MD05G1115800, MD07G1068200, MD00G1068800, MD11G1227800, MD15G1305200, MD14G1086600, MD16G1216000, MD03G1212600, MD06G1191600, MD05G1113000, MD16G1282500, MD13G1212400, MD01G1047200, MD03G1127600, MD03G1129100, MD16G1263200, MD16G1039900, MD05G1336600, MD14G1086500, MD14G1228100, MD01G1047400, MD06G1217900, MD02G1132000, MD03G1127500, MD10G1312100,
MD10G1115500, MD14G1198000

Chelation-based strategy (16):
MD01G1225900 MD04G1215600 MD05G1221300 MD06G1118000 MD07G1296400 MD09G1008400 MD12G1205900 MD13G1006700 MD13G1268200 MD13G1268300 MD14G1125900 MD14G1126000 MD14G1246000 MD15G1313900 MD16G1001100 MD17G1002400

Storage (12):
MD05G1088600, MD16G1016600, MD01G1157700, MD13G1018700, MD15G1227000, MD12G1178200, MD16G1016500, MD10G1096700, MD07G1226500, MD08G1149100, MD04G1164500, MD12G1178500

Long-distance transport (10):
MD02G1311900, MD03G1175500, MD05G1126300, MD07G1010700, MD08G1007300, MD10G1129100, MD11G1193400, MD12G1179400, MD12G1181400, MD15G1006500

MapMan bin: Nutrient uptake > metal homeostasis > iron
Identifier: 25.4.2
Parent bin: Nutrient uptake > metal homeostasis
Child terms with annotated genes: Nutrient uptake > metal homeostasis > iron > regulation (27); Nutrient uptake > metal homeostasis > iron > chelation-based strategy uptake (16); Nutrient uptake > metal homeostasis > iron > iron storage (12); Nutrient uptake > metal homeostasis > iron > long-distance iron transport (10)
